MapMan bin: Protein biosynthesis > ribosome biogenesis > rRNA biosynthesis > ITS2 rRNA removal > polynucleotide kinase (GRC3)
Species: Marchantia polymorpha
Database: MapMan bin assignment (MapMan store resource 538)
Identifier: 17.1.1.9.2
Parent bin: Protein biosynthesis > ribosome biogenesis > rRNA biosynthesis > ITS2 rRNA removal

Genes assigned to this bin (1):
- mapoly0002s0051
